Organism: Pan troglodytes

Receptors in cell-cell communication lists:
- ACVR1: listed by ConnectomeDB2025; inferred from the human pair; PMID 22155034
- ACVR1B: listed by ConnectomeDB2025; inferred from the human pair; PMID 22155034
- ACVR2A: listed by ConnectomeDB2025; inferred from the human pair; PMID 22155034
- BMPR1A: listed by ConnectomeDB2025; inferred from the human pair; PMID 22155034
- TGFBR1: listed by ConnectomeDB2025; inferred from the human pair; PMID 21518866
- TGFBR2: listed by ConnectomeDB2025; inferred from the human pair; PMID 21518866

Ligand: GDF10